# Solute transport > carrier-mediated transport > APC superfamily

Organism: Triticum turgidum
Source: MapMan bin assignment (PLAZA 5.0)

Solute transport > carrier-mediated transport > APC superfamily > SulP family (27):
TRITD7Bv1G210460, TRITD3Av1G187350, TRITD4Av1G234520, TRITD4Bv1G165010, TRITD6Av1G182150, TRITD7Av1G025830, TRITD2Av1G270180, TRITD4Av1G009550, TRITD6Bv1G171900, TRITD2Bv1G233320, TRITD4Av1G015890, TRITD5Av1G124080, TRITD5Av1G160650, TRITD5Av1G144960, TRITD7Av1G260730, Sultr1.1, TRITD7Av1G174800, TRITD5Bv1G102400, TRITD2Bv1G237240, TRITD2Av1G273870, TRITD4Bv1G157680, TRITD2Av1G269780, TRITD6Av1G100790, TRITD4Av1G015910, TRITD2Bv1G233180,
TRITD3Bv1G170350, TRITD5Bv1G135630

Solute transport > carrier-mediated transport > APC superfamily > metal cation transporter (NRAMP) (13):
TRITD4Av1G018340, TRITD7Bv1G130650, TRITD3Bv1G114360, TRITD4Av1G000570, TRITD7Av1G247000, TRITD4Av1G177710, TRITD7Bv1G195020, TRITD7Av1G173770, TRITD4Bv1G152240, TRITD4Bv1G026340, TRITD3Av1G106380, TRITD6Av1G022150, TRITD4Bv1G174140

Solute transport > carrier-mediated transport > APC superfamily > potassium cation transporter (HAK/KUP/KT) (57):
TRITD1Av1G012140, TRITD1Av1G189880, TRITD1Bv1G015710, TRITD1Bv1G178570, TRITD2Av1G028830, TRITD2Av1G032240, TRITD2Av1G093890, TRITD2Av1G140810, TRITD2Av1G176620, TRITD2Av1G176750, TRITD2Av1G247120, TRITD2Av1G248540, TRITD2Bv1G037270, TRITD2Bv1G041500, TRITD2Bv1G095520, TRITD2Bv1G131360, TRITD2Bv1G144910, TRITD2Bv1G145060, TRITD2Bv1G208790, TRITD2Bv1G210850, TRITD3Av1G251470, TRITD3Av1G251480, TRITD3Av1G252890, TRITD3Av1G256030, TRITD3Av1G263880,
TRITD3Bv1G244060, TRITD3Bv1G244070, TRITD3Bv1G245790, TRITD3Bv1G249170, TRITD3Bv1G257900, TRITD4Av1G072050, TRITD4Av1G227410, TRITD4Bv1G105090, TRITD4Bv1G178610, TRITD5Av1G139940, TRITD5Av1G146750, TRITD5Av1G146760, TRITD5Av1G195880, TRITD5Bv1G120200, TRITD5Bv1G136380, TRITD5Bv1G189240, TRITD6Av1G014660, TRITD6Av1G014690, TRITD6Av1G182670, TRITD6Av1G183770, TRITD6Bv1G020570, TRITD6Bv1G020620, TRITD6Bv1G172170, TRITD7Av1G018550, TRITD7Av1G072860,
TRITD7Av1G092670, TRITD7Av1G212270, TRITD7Av1G249170, TRITD7Bv1G048680, TRITD7Bv1G067870, TRITD7Bv1G163540, TRITD7Bv1G197870

Solute transport > carrier-mediated transport > APC superfamily > NCS-1 family (4):
TRITD6Av1G156320, TRITD6Bv1G142430, TRITD7Av1G160600, TRITD7Bv1G118700

Solute transport > carrier-mediated transport > APC superfamily > NCS-2 family (21):
TRITD1Av1G018080, TRITD1Bv1G021290, TRITD2Av1G106250, TRITD2Bv1G100770, TRITD3Av1G191790, TRITD3Av1G221090, TRITD3Bv1G147010, TRITD3Bv1G174330, TRITD3Bv1G208830, TRITD4Av1G196440, TRITD4Bv1G009510, TRITD4Bv1G025740, TRITD5Av1G035740, TRITD5Av1G132510, TRITD5Av1G140680, TRITD5Av1G235060, TRITD5Bv1G033270, TRITD5Bv1G111470, TRITD5Bv1G120790, TRITD6Av1G190350, TRITD6Bv1G181070

Solute transport > carrier-mediated transport > APC superfamily > AAAP family (120):
TRITD1Av1G000090 TRITD1Av1G017940 TRITD1Av1G027640 TRITD1Av1G167110 TRITD1Av1G173000 TRITD1Av1G224370 TRITD1Av1G224380 TRITD1Bv1G021630 TRITD1Bv1G152980 TRITD1Bv1G158190 TRITD1Bv1G222170 TRITD1Bv1G222180 TRITD2Av1G154250 TRITD2Av1G154330 TRITD2Av1G166110 TRITD2Av1G168020 TRITD2Av1G199190 TRITD2Av1G199310 TRITD2Av1G199330 TRITD2Av1G200020 TRITD2Av1G202440 TRITD2Av1G210050 TRITD2Av1G238520 TRITD2Av1G239420 TRITD2Av1G261730
TRITD2Av1G270880 TRITD2Av1G289550 TRITD2Bv1G015010 TRITD2Bv1G120470 TRITD2Bv1G131960 TRITD2Bv1G138950 TRITD2Bv1G162470 TRITD2Bv1G162500 TRITD2Bv1G162510 TRITD2Bv1G163120 TRITD2Bv1G165720 TRITD2Bv1G174340 TRITD2Bv1G200180 TRITD2Bv1G234040 TRITD2Bv1G258970 TRITD3Av1G017880 TRITD3Av1G031000 TRITD3Av1G148510 TRITD3Av1G213030 TRITD3Av1G213050 TRITD3Av1G221190 TRITD3Av1G221650 TRITD3Av1G229990 TRITD3Av1G230050 TRITD3Av1G235540
TRITD3Av1G238380 TRITD3Bv1G021740 TRITD3Bv1G131660 TRITD3Bv1G195580 TRITD3Bv1G208090 TRITD3Bv1G208650 TRITD3Bv1G216300 TRITD3Bv1G216370 TRITD3Bv1G225200 TRITD3Bv1G228230 TRITD4Av1G005350 TRITD4Av1G005400 TRITD4Av1G005410 TRITD4Av1G141340 TRITD4Av1G160490 TRITD4Av1G169990 TRITD4Av1G179440 TRITD4Bv1G024900 TRITD4Bv1G037140 TRITD4Bv1G043570 TRITD4Bv1G060790 TRITD4Bv1G137450 TRITD4Bv1G168570 TRITD4Bv1G168690 TRITD5Av1G043080
TRITD5Av1G080200 TRITD5Av1G081670 TRITD5Av1G230920 TRITD5Av1G230930 TRITD5Bv1G038250 TRITD5Bv1G044860 TRITD5Bv1G067830 TRITD5Bv1G107890 TRITD5Bv1G230170 TRITD6Av1G072740 TRITD6Av1G161730 TRITD6Av1G179370 TRITD6Av1G179420 TRITD6Av1G181070 TRITD6Av1G206980 TRITD6Av1G207030 TRITD6Bv1G001180 TRITD6Bv1G077230 TRITD6Bv1G147730 TRITD6Bv1G168250 TRITD6Bv1G168280 TRITD6Bv1G170480 TRITD6Bv1G203510 TRITD6Bv1G203660 TRITD7Av1G049380
TRITD7Av1G061390 TRITD7Av1G061410 TRITD7Av1G065150 TRITD7Av1G074180 TRITD7Av1G163130 TRITD7Av1G163310 TRITD7Av1G191640 TRITD7Av1G191700 TRITD7Av1G210470 TRITD7Av1G266580 TRITD7Bv1G023030 TRITD7Bv1G038600 TRITD7Bv1G041610 TRITD7Bv1G049720 TRITD7Bv1G120550 TRITD7Bv1G120640 TRITD7Bv1G152540 TRITD7Bv1G152590 TRITD7Bv1G162870 TRITD7Bv1G218970

Solute transport > carrier-mediated transport > APC superfamily > APC family (42):
TRITD3Av1G265860, TRITD5Bv1G244680, TRITD3Av1G053550, TRITD3Bv1G127650, TRITD3Bv1G007760, TRITD5Bv1G018570, TRITD3Av1G006830, TRITD6Av1G156170, TRITD3Bv1G260090, TRITD5Av1G009240, TRITD4Bv1G003460, TRITD5Av1G010090, TRITD2Av1G230830, TRITD3Av1G141580, TRITD5Bv1G169130, TRITD5Av1G018520, TRITD4Av1G202200, TRITD6Bv1G157380, TRITD3Bv1G013020, TRITD2Av1G187060, TRITD5Bv1G077820, TRITD5Bv1G034830, TRITD4Bv1G194870, TRITD3Av1G265930, TRITD6Av1G170840,
TRITD5Av1G199100, TRITD2Bv1G152760, TRITD3Av1G028350, TRITD5Bv1G007450, TRITD3Bv1G032570, TRITD4Av1G215580, TRITD6Bv1G142270, TRITD5Av1G095620, TRITD5Bv1G008070, TRITD3Bv1G260110, TRITD2Bv1G193210, TRITD5Av1G179720, TRITD2Bv1G210450, TRITD3Bv1G260670, TRITD3Av1G265850, TRITD5Av1G037830, TRITD3Bv1G260030

Solute transport > carrier-mediated transport > APC superfamily > borate transporter (BOR) (8):
TRITD1Av1G052410 TRITD1Bv1G060960 TRITD3Av1G043840 TRITD3Bv1G052060 TRITD4Bv1G186890 TRITD5Av1G044900 TRITD5Av1G240570 TRITD5Bv1G042780

Solute transport > carrier-mediated transport > APC superfamily > proton:urea symporter (DUR) (2):
TRITD1Av1G129740, TRITD1Bv1G125080

Solute transport > carrier-mediated transport > APC superfamily > aromatic amino acid transporter (HAAAP) (4):
TRITD2Av1G035080, TRITD2Bv1G044270, TRITD4Av1G036150, TRITD4Bv1G134250

Solute transport > carrier-mediated transport > APC superfamily > cation:chloride co-transporter (CCC) (5):
TRITD2Av1G012490, TRITD2Bv1G016950, TRITD5Av1G196160, TRITD7Av1G116850, TRITD7Bv1G086750

Identifier: 24.2.3
Parent bin: Solute transport > carrier-mediated transport
Child terms with annotated genes: Solute transport > carrier-mediated transport > APC superfamily > SulP family (27); Solute transport > carrier-mediated transport > APC superfamily > metal cation transporter (NRAMP) (13); Solute transport > carrier-mediated transport > APC superfamily > potassium cation transporter (HAK/KUP/KT) (57); Solute transport > carrier-mediated transport > APC superfamily > NCS-1 family (4); Solute transport > carrier-mediated transport > APC superfamily > NCS-2 family (21); Solute transport > carrier-mediated transport > APC superfamily > AAAP family (120); Solute transport > carrier-mediated transport > APC superfamily > APC family (42); Solute transport > carrier-mediated transport > APC superfamily > borate transporter (BOR) (8); Solute transport > carrier-mediated transport > APC superfamily > proton:urea symporter (DUR) (2); Solute transport > carrier-mediated transport > APC superfamily > aromatic amino acid transporter (HAAAP) (4); Solute transport > carrier-mediated transport > APC superfamily > cation:chloride co-transporter (CCC) (5)
